# Coenzyme metabolism > chlorophyll metabolism > chlorophyll catabolism > 7-hydroxymethyl chlorophyll(ide) a reductase (HCAR)

Organism: Vanilla planifolia
Source: MapMan bin assignment (PLAZA 5.0)

Genes assigned to this bin (1):
- HPP92_009009

Identifier: 7.13.2.3
Parent bin: Coenzyme metabolism > chlorophyll metabolism > chlorophyll catabolism
